Alanine, aspartate and glutamate metabolism - Thermoflexus hugenholtzii
KEGG pathway thug00250
Organism: Thermoflexus hugenholtzii (Prokaryotes > Bacteria > Chloroflexota > Thermoflexus)
Projected from a reference pathway through KEGG orthologs, so not all of it need apply to this organism.
Only part of this genome's gene assignments is listed here.
Class: Metabolism > Amino acid metabolism

Reactions:
L-Glutamine => Ammonia + L-Glutamate. L-Glutamine + H2O <=> L-Glutamate + Ammonia (R00256, EC 6.3.5.5). Catalysed by carbamoyl-phosphate synthase large subunit: carB (KNN16_04255); carbamoyl-phosphate synthase small subunit: carA (KNN16_04250).
L-Glutamine => Carbamoyl phosphate. 2 ATP + L-Glutamine + HCO3- + H2O <=> 2 ADP + Orthophosphate + L-Glutamate + Carbamoyl phosphate (R00575, EC 6.3.5.5). Catalysed by carbamoyl-phosphate synthase large subunit: carB; carbamoyl-phosphate synthase small subunit: carA.
L-Glutamine => D-Glucosamine 6-phosphate. L-Glutamine + D-Fructose 6-phosphate <=> L-Glutamate + D-Glucosamine 6-phosphate (R00768, EC 2.6.1.16). Catalysed by glutamine---fructose-6-phosphate transaminase (isomerizing): KNN16_01785, glmS (KNN16_05520).
L-Glutamine => 5-Phosphoribosylamine. 5-Phosphoribosylamine + Diphosphate + L-Glutamate <=> L-Glutamine + 5-Phospho-alpha-D-ribose 1-diphosphate + H2O (R01072, EC 2.4.2.14). Catalysed by amidophosphoribosyltransferase: purF (KNN16_06375).
Pyruvate => L-Alanine. L-Alanine + NAD+ + H2O <=> Pyruvate + Ammonia + NADH + H+ (R00396, EC 1.4.1.1). Catalysed by alanine dehydrogenase: ald (KNN16_09685).
L-Asparagine => L-Aspartate. L-Asparagine + H2O <=> L-Aspartate + Ammonia (R00485, EC 3.5.1.1). Catalysed by L-asparaginase / beta-aspartyl-peptidase: KNN16_14640.
N6-(1,2-Dicarboxyethyl)-AMP => Fumarate. N6-(1,2-Dicarboxyethyl)-AMP <=> Fumarate + AMP (R01083, EC 4.3.2.2). Catalysed by adenylosuccinate lyase: purB (KNN16_01885).
L-Aspartate => N-Carbamoyl-L-aspartate. Carbamoyl phosphate + L-Aspartate <=> Orthophosphate + N-Carbamoyl-L-aspartate (R01397, EC 2.1.3.2). Catalysed by aspartate carbamoyltransferase catalytic subunit: pyrB (KNN16_13615).
N-(L-Arginino)succinate => Fumarate. N-(L-Arginino)succinate <=> Fumarate + L-Arginine (R01086, EC 4.3.2.1). Catalysed by argininosuccinate lyase: argH (KNN16_10050).
